Pathway: Flagellar assembly - Methylotuvimicrobium alcaliphilum
KEGG pathway mah02040
Organism: Methylotuvimicrobium alcaliphilum (Prokaryotes > Bacteria > other Gammaproteobacteria > Methylotuvimicrobium)
Genes are placed on KEGG's reference pathway by orthology. The organism may not use every step.
Class: Cellular Processes > Cell motility

Genes
* fliE (MEALZ_0906): Flagellar hook-basal body complex protein fliE [K02408]
* fliF (MEALZ_0907): Flagellar M-ring protein [K02409]
* fliG (MEALZ_0908): Flagellar motor switch protein FliG [K02410]
* MEALZ_0909: Flagellar assembly protein FliH/Type III secretion system HrpE [K02411]
* fliI (MEALZ_0910): flagellum-specific ATP synthase [K02412; EC 7.4.2.8]
* MEALZ_0911: Flagellar export protein FliJ [K02413]
* MEALZ_0912: protein of unknown function [K02414]
* MEALZ_3517: Flagellar basal body-associated protein FliL [K02415]
* MEALZ_3170: Flagellar basal body-associated protein FliL [K02415]
* fliM (MEALZ_3169): Flagellar motor switch protein FliM [K02416]
* fliN (MEALZ_3168): Flagellar motor switch protein FliN [K02417]
* MEALZ_3167: Flagellar biosynthetic protein FliO [K02418]
* fliP (MEALZ_3166): Flagellar biosynthetic protein FliP Precursor [K02419]
* fliQ (MEALZ_3165): Flagellar biosynthetic protein FliQ [K02420]
* MEALZ_3164: Flagellar biosynthetic protein FliR [K02421]
* flhA (MEALZ_3162): Flagellar biosynthesis protein FlhA [K02400]
* flhB (MEALZ_3163): Flagellar biosynthetic protein FlhB [K02401]
* MEALZ_0987: Flagella basal body P-ring formation protein FlgA [K02386]
* flgB (MEALZ_0990): Flagellar basal-body rod protein flgB [K02387]
* flgC (MEALZ_0991): Flagellar basal-body rod protein FlgC (Putative proximal rod protein) [K02388]
* MEALZ_0992: Flagellar hook capping protein [K02389]
* MEALZ_0993: Flagellar basal body FlaE domain protein [K02390]
* flgF (MEALZ_0994): Flagellar basal-body rod protein FlgF (Putative proximal rod protein) [K02391]
* flgG (MEALZ_0995): Flagellar basal-body rod protein FlgG (Distal rod protein) [K02392]
* flgH (MEALZ_0996): Flagellar L-ring protein [K02393]
* flgI (MEALZ_0997): Flagellar P-ring protein precursor (Basal body P-ring protein) [K02394]
* MEALZ_0998: Flagellar rod assembly protein/muramidase FlgJ [K02395]
* MEALZ_0999: Flagellar hook-associated protein FlgK [K02396]
* MEALZ_1000: putative Flagellin, N-terminus [K02397]
* MEALZ_3064: exported protein of unknown function [K21218]
* lafA (MEALZ_0746): Lateral flagellin [K02406]
* lafA (MEALZ_0753): Lateral flagellin [K02406]
* MEALZ_0748: Flagellar hook-associated 2 domain protein [K02407]
* fliS (MEALZ_0749): B-type flagellar protein fliS [K02422]
* MEALZ_1369: MotA/TolQ/ExbB proton channel [K02556]
* pomA (MEALZ_1915): Chemotaxis protein PomA [K02556]
* MEALZ_2779: MotA/TolQ/ExbB proton channel [K02556]
* motA (MEALZ_3154): Motility protein A [K02556]
* MEALZ_1368: OmpA/MotB domain protein [K02557]
* MEALZ_1916: OmpA family protein [K02557]
* MEALZ_3153: putative flagellar motor protein MotD [K02557]
* MEALZ_0986: Anti-sigma-28 factor, FlgM [K02398]
* MEALZ_0985: FlgN family protein [K02399]
* rpoD (MEALZ_0092): sigma D (sigma 70) factor of RNA polymerase [K03086]
* MEALZ_4002: RNA polymerase, sigma 32 subunit, RpoH [K03086]
* MEALZ_0903: Sigma54 specific transcriptional regulator, Fis family [K10941]
* rpoN (MEALZ_0649): RNA polymerase, sigma 54 (sigma N) factor [K03092]
* zraR (MEALZ_0905): Transcriptional regulatory protein zraR [K10943]
* fliA (MEALZ_3159): RNA polymerase sigma factor for flagellar operon (Sigma-F factor) (Sigma-27) (Sigma-28) [K02405]
